Acetyl-CoA biosynthesis in Corynebacterium hylobatis

Class: Metabolic intermediate biosynthesis. Proteins placed by automatic annotation (unreviewed entries).

Sub-pathway: acetyl-CoA from acetate
Step 1 of 2: acetate kinase (EC 2.7.2.1). Genes: ackA (EAH68_03220, A0A3R9ZKA4)
  acetate + ATP = acetyl phosphate + ADP [RHEA:11352]
